A KEGG organism pathway
Organism: Oceanisphaera avium (Prokaryotes > Bacteria > other Gammaproteobacteria > Oceanisphaera)
Genes are placed on KEGG's reference pathway by orthology. The organism may not use every step.

Reaction sequence 1:
1) Pyruvate + Thiamin diphosphate => 2-(alpha-Hydroxyethyl)thiamine diphosphate. Pyruvate + Thiamin diphosphate <=> 2-(alpha-Hydroxyethyl)thiamine diphosphate + CO2 (R00014, EC 1.2.4.1). Catalysed by pyruvate dehydrogenase E1 component: CBP12_12595.
2) 2-(alpha-Hydroxyethyl)thiamine diphosphate + Enzyme N6-(lipoyl)lysine <=> [Dihydrolipoyllysine-residue acetyltransferase] S-acetyldihydrolipoyllysine + Thiamin diphosphate (R03270, EC 1.2.4.1). Catalysed by pyruvate dehydrogenase E1 component: CBP12_12595.
3) [Dihydrolipoyllysine-residue acetyltransferase] S-acetyldihydrolipoyllysine <=> Acetyl-CoA + Enzyme N6-(dihydrolipoyl)lysine. Acetyl-CoA + Enzyme N6-(dihydrolipoyl)lysine <=> CoA + [Dihydrolipoyllysine-residue acetyltransferase] S-acetyldihydrolipoyllysine (R02569, EC 2.3.1.12). Catalysed by pyruvate dehydrogenase E2 component (dihydrolipoyllysine-residue acetyltransferase): aceF (CBP12_12600).
- Alternative to steps 1-3: Pyruvate => Acetyl-CoA. Pyruvate + CoA + NAD+ <=> Acetyl-CoA + CO2 + NADH + H+ (R00209, EC 1.2.1.104). Catalysed by pyruvate dehydrogenase E1 component: CBP12_12595; dihydrolipoyl dehydrogenase: CBP12_12605, CBP12_12945; pyruvate dehydrogenase E2 component (dihydrolipoyllysine-residue acetyltransferase): aceF.
4) Enzyme N6-(dihydrolipoyl)lysine <=> Enzyme N6-(lipoyl)lysine. Enzyme N6-(dihydrolipoyl)lysine + NAD+ <=> Enzyme N6-(lipoyl)lysine + NADH + H+ (R07618, EC 1.8.1.4). Catalysed by dihydrolipoyl dehydrogenase: CBP12_12605, CBP12_12945.

Reaction sequence 2:
1) Acetyl-CoA <=> Acetyl phosphate. Acetyl-CoA + Orthophosphate <=> CoA + Acetyl phosphate (R00230, EC 2.3.1.8). Catalysed by phosphate acetyltransferase: CBP12_06865.
2) Acetyl phosphate <=> Acetate. ATP + Acetate <=> ADP + Acetyl phosphate (R00315, EC 2.7.2.1). Catalysed by acetate kinase: CBP12_06860.

Reaction sequence 3:
1) Phosphoenolpyruvate + CO2 => Oxaloacetate. Orthophosphate + Oxaloacetate <=> H2O + Phosphoenolpyruvate + CO2 (R00345, EC 4.1.1.31). Catalysed by phosphoenolpyruvate carboxylase: CBP12_11265.
2) Oxaloacetate <=> (S)-Malate. (S)-Malate + NAD+ <=> Oxaloacetate + NADH + H+ (R00342, EC 1.1.1.37). Catalysed by malate dehydrogenase: CBP12_12690.

Further reactions:
- (S)-Malate <=> Pyruvate + CO2. (S)-Malate + NADP+ <=> Pyruvate + CO2 + NADPH + H+ (R00216, EC 1.1.1.40). Catalysed by malate dehydrogenase (oxaloacetate-decarboxylating)(NADP+): CBP12_09230.
- Pyruvate <=> Phosphoenolpyruvate. ATP + Pyruvate + H2O <=> AMP + Phosphoenolpyruvate + Orthophosphate (R00199, EC 2.7.9.2). Catalysed by pyruvate, water dikinase: CBP12_02255.
- Phosphoenolpyruvate => Pyruvate. ATP + Pyruvate <=> ADP + Phosphoenolpyruvate (R00200, EC 2.7.1.40). Catalysed by pyruvate kinase: CBP12_02300.
- Acetate <=> Acetyl adenylate. ATP + Acetate <=> Diphosphate + Acetyl adenylate (R00316, EC 6.2.1.1). Catalysed by acetyl-CoA synthetase: CBP12_06715.
- Acetyl adenylate <=> Acetyl-CoA. Acetyl adenylate + CoA <=> AMP + Acetyl-CoA (R00236, EC 6.2.1.1). Catalysed by acetyl-CoA synthetase: CBP12_06715.
- Acetyl-CoA => Acetoacetyl-CoA. 2 Acetyl-CoA <=> CoA + Acetoacetyl-CoA (R00238, EC 2.3.1.9). Catalysed by acetyl-CoA C-acetyltransferase: CBP12_01925.
- Acetyl-CoA => (S)-Malate. (S)-Malate + CoA <=> Acetyl-CoA + H2O + Glyoxylate (R00472, EC 2.3.3.9). Catalysed by malate synthase: CBP12_01200.
- (S)-Malate <=> Pyruvate. (S)-Malate + NAD+ <=> Pyruvate + CO2 + NADH + H+ (R00214, EC 1.1.1.38). Catalysed by malate dehydrogenase (oxaloacetate-decarboxylating): CBP12_04560.
- Pyruvate => Acetate. Pyruvate + Ubiquinone + H2O <=> Acetate + Ubiquinol + CO2 (R03145, EC 1.2.5.1). Catalysed by pyruvate dehydrogenase (quinone): CBP12_13170.
- Acetyl-CoA => Malonyl-CoA. ATP + Acetyl-CoA + HCO3- <=> ADP + Orthophosphate + Malonyl-CoA (R00742, EC 6.4.1.2). Catalysed by acetyl-CoA carboxylase, biotin carboxylase subunit: CBP12_06730; acetyl-CoA carboxylase carboxyl transferase subunit alpha: CBP12_00690; acetyl-CoA carboxylase carboxyl transferase subunit beta: CBP12_04155; acetyl-CoA carboxylase biotin carboxyl carrier protein: CBP12_06725.
- Acetyl-CoA => alpha-Isopropylmalate. alpha-Isopropylmalate + CoA <=> Acetyl-CoA + 3-Methyl-2-oxobutanoic acid + H2O (R01213, EC 2.3.3.13). Catalysed by 2-isopropylmalate synthase: CBP12_00805, CBP12_08665.
- (R)-Lactate => Pyruvate. (R)-Lactate + Acceptor <=> Pyruvate + Reduced acceptor (R00297, EC 1.1.99.6). Catalysed by D-lactate dehydrogenase: CBP12_10280.
- Phosphoenolpyruvate => Pyruvate. Nucleoside triphosphate + Pyruvate <=> NDP + Phosphoenolpyruvate (R02320, EC 2.7.1.40). Catalysed by pyruvate kinase: CBP12_02300.
- (S)-Malate <=> Fumarate. (S)-Malate <=> Fumarate + H2O (R01082, EC 4.2.1.2). Catalysed by fumarate hydratase, class II: aspA (CBP12_10875).
- (R)-S-Lactoylglutathione => (R)-Lactate. (R)-S-Lactoylglutathione + H2O <=> Glutathione + (R)-Lactate (R01736, EC 3.1.2.6). Catalysed by hydroxyacylglutathione hydrolase: CBP12_05615, CBP12_03855.
- (R)-S-Lactoylglutathione <=> Methylglyoxal. (R)-S-Lactoylglutathione <=> Glutathione + Methylglyoxal (R02530, EC 4.4.1.5). Catalysed by lactoylglutathione lyase: CBP12_02515.
- Ethanol => Acetaldehyde. Ethanol + Ubiquinone <=> Acetaldehyde + Ubiquinol (R09479, EC 1.1.5.5). Catalysed by alcohol dehydrogenase (quinone), cytochrome c subunit: CBP12_03515.

The pathway described above: Pyruvate metabolism - Oceanisphaera avium
KEGG pathway ocm00620
Class: Metabolism > Carbohydrate metabolism

Modules complete in this genome:
- Phosphate acetyltransferase-acetate kinase pathway, acetyl-CoA => acetate (M00579)
- CAM (Crassulacean acid metabolism), dark (M00168)
- Pyruvate oxidation, pyruvate => acetyl-CoA (M00307)
